# Escherichia coli KR2009

Carbohydrate-active enzymes of this genome, by CAZy family (locus or protein name [GenBank protein]).
Taxonomy ID: 562
Lineage: cellular organisms; Bacteria; Pseudomonadati; Pseudomonadota; Gammaproteobacteria; Enterobacterales; Enterobacteriaceae; Escherichia
Glycoside Hydrolases (GH) in 44 proteins; GlycosylTransferases (GT) in 37 proteins; Carbohydrate Esterases (CE) in 6 proteins; Carbohydrate-Binding Modules (CBM) in 9 proteins

GH1
  FE384_18870 [QCW32379.1]
  FE384_13770 [QCW31445.1]
  FE384_14710 [QCW31615.1]
GH2
  FE384_08320 (UidA) [QCW30464.1]
  FE384_01725 [QCW29273.1]
  FE384_15560 (EbgA) [QCW31772.1]
GH3
  FE384_05585 (NagZ) [QCW29977.1]
  FE384_10890 (BglX) [QCW30920.1]
GH4
  FE384_08920 [QCW30575.1]
  FE384_20865 (MelA) [QCW32732.1]
GH8
  FE384_17835 (BcsZ) [QCW32196.1]
GH13
  FE384_06705 [QCW30175.1]
  FE384_18060 (MalS) [QCW32237.1]
  FE384_21475 (TreC) [QCW32846.1]
  FE384_09905 (AmyA) [QCW30760.1]
GH23
  FE384_06045 (EmtA) [QCW30062.1]
  FE384_22265 (SltY) [QCW32982.1]
  FE384_13010 (MltF) [QCW31315.1]
  FE384_15015 (MltC) [QCW33112.1]
GH23+CBM50+CBM50
  FE384_01050 (MltD) [QCW29168.1]
GH24
  FE384_07985 [QCW30405.1]
  FE384_02790 [QCW29469.1]
GH25
  FE384_10740 [QCW30891.1]
GH31
  FE384_19650 (YihQ) [QCW32512.1]
  FE384_18525 (YicI) [QCW32318.1]
GH37
  FE384_06065 [QCW30066.1]
  FE384_17775 (TreF) [QCW32185.1]
GH38
  FE384_03685 (MngB) [QCW29627.1]
GH63
  FE384_15580 [QCW31776.1]
GH65
  FE384_06740 (YcjT) [QCW30182.1]
GH73
  FE384_05460 (FlgJ) [QCW29952.1]
GH77
  FE384_17250 (MalQ) [QCW32086.1]
GH102
  FE384_14265 (MltA) [QCW31537.1]
GH103
  FE384_13695 (MltB) [QCW31431.1]
GH186
  FE384_05300 (MdoG) [QCW33034.1]
  FE384_07300 [QCW30280.1]
GHnc
  FE384_18055 [QCW32236.1]
  FE384_14485 [QCW31575.1]
  FE384_05535 (YceG) [QCW29967.1]
GT2
  FE384_01815 [QCW29289.1]
  FE384_05175 (PgaC) [QCW29901.1]
  FE384_05305 (MdoH) [QCW29921.1]
  FE384_10500 (WcaE) [QCW30850.1]
  FE384_10520 (WcaA) [QCW30854.1]
  FE384_11985 [QCW31124.1]
  FE384_11500 (ArnC) [QCW31033.1]
  FE384_17845 (BcsA) [QCW32198.1]
  FE384_18320 (WaaH) [QCW32282.1]
GT4
  FE384_10455 [QCW30845.1]
  FE384_18400 (RfaG) [QCW32295.1]
  FE384_18385 (WaaB) [QCW32292.1]
GT5
  FE384_17310 (GlgA) [QCW32097.1]
GT8
  FE384_18380 (WaaO) [QCW32291.1]
GT9
  FE384_18405 (RfaQ) [QCW32296.1]
  FE384_18345 (RfaF) [QCW32287.1]
  FE384_18350 (RfaC) [QCW32288.1]
GT19
  FE384_00900 (LpxB) [QCW29144.1]
GT20
  FE384_09745 (OtsA) [QCW30732.1]
GT26
  FE384_19230 (RffM) [QCW32441.1]
GT28
  FE384_00445 (MurG) [QCW29056.1]
GT30
  FE384_18410 [QCW32297.1]
GT35
  FE384_17305 [QCW32096.1]
  FE384_17255 (MalP) [QCW32087.1]
GT51
  FE384_00730 (MrcB) [QCW29112.1]
  FE384_16210 (MtgA) [QCW31893.1]
  FE384_12815 (PbpC) [QCW31278.1]
  FE384_17150 (MrcA) [QCW32066.1]
GT56
  FE384_19220 (RffT) [QCW32439.1]
GT73
  FE384_18365 (WaaZ) [QCW32289.1]
GT83
  FE384_11515 (ArnT) [QCW31036.1]
GT119
  FE384_03205 (MrdB) [QCW29547.1]
  FE384_00440 (FtsW) [QCW29055.1]
GT120
  FE384_19225 (WzyE) [QCW32440.1]
GT131
  FE384_10470 (WzY) [QCW30846.1]
GTnc
  FE384_02870 (NrfB) [QCW29483.1]
  FE384_10510 (WcaC) [QCW30852.1]
CE4+GH153
  FE384_05180 (PgaB) [QCW29902.1]
CE8
  FE384_03895 [QCW29660.1]
CE9
  FE384_03395 (NagA) [QCW29578.1]
CE11
  FE384_00475 (LpxC) [QCW29062.1]
CEnc
  FE384_08915 (ChbG) [QCW30574.1]
  FE384_21840 [QCW32904.1]
CBM5+CBM5+CBM5+CBM5+CBM5+GH18
  FE384_16855 (ChiA) [QCW32008.1]
CBM34+GH13
  FE384_02010 (MalZ) [QCW29324.1]
CBM48+GH13
  FE384_17320 (GlgX) [QCW32099.1]
  FE384_17325 (GlgB) [QCW32100.1]
CBM50
  FE384_09545 (MepM) [QCW30695.1]
  FE384_13520 (KbP) [QCW31402.1]
  FE384_13905 (NlpD) [QCW31470.1]
  FE384_14525 [QCW31579.1]